Pathway: ABC transporters - Alteromonas stellipolaris R10SW13
KEGG pathway aaw02010
Organism: Alteromonas stellipolaris R10SW13 (Prokaryotes > Bacteria > other Gammaproteobacteria > Alteromonas)
Genes are placed on KEGG's reference pathway by orthology. The organism may not use every step.
Class: Environmental Information Processing > Membrane transport

Interactions and regulation (reference wiring, genes placed by orthology)
Orthophosphate is linked to the complex of pstB + AVL56_04075 [pstA] + AVL56_04070 [pstC] + AVL56_03550 [pstS] (relation type not given).
Nitrate/Nitrite/Cyanate is linked to the complex of AVL56_03345 [nrtC] + AVL56_03340 [nrtB] + AVL56_03335 [nrtA] (relation type not given).
Capsular polysaccharide is linked to the complex of AVL56_04680 [kpsM] + AVL56_04675 [kpsT] + AVL56_04670 [kpsE] (relation type not given).
Sodium cation is linked to the complex of AVL56_04580 [natA] + AVL56_04585 [natB] (relation type not given).
Fe3+ is linked to the complex of AVL56_00885 [afuC] + AVL56_00880 [afuB] + AVL56_00875 [afuA] (relation type not given).
Molybdate is linked to the complex of AVL56_06310 [modF] + AVL56_11515 [modC] + AVL56_11520 [modB] + AVL56_11525 [modA] (relation type not given).
Lipoprotein is linked to the complex of AVL56_07025 [lolD] + AVL56_07020 [lolC_E_F]/AVL56_07275 [lolC_E_F] (relation type not given).
Lipopolysaccharide is linked to the complex of AVL56_03860 [lptB] + AVL56_16060 [lptG] + AVL56_16055 [lptF] (relation type not given).
Heme is linked to the complex of AVL56_04605 [ccmA] + AVL56_04610 [ccmB] + AVL56_04615 [ccmC] (relation type not given).
Maltose/Maltodextrin is linked to AVL56_16240 [malK] (relation type not given).
Galactose oligosaccharide/Cyclomaltodextrin/Maltodextrin is linked to AVL56_16240 [malK] (relation type not given).
L-Valine/L-Leucine/L-Isoleucine is linked to AVL56_03995 [livK] (relation type not given).
Mannitol/D-Sorbitol is linked to the complex of AVL56_16240 [malK] + AVL56_16245 [smoG] + AVL56_16250 [smoF] + AVL56_16255 [smoE] (relation type not given).
alpha,alpha-Trehalose/Maltose is linked to AVL56_16240 [malK] (relation type not given).
Phospholipid is linked to the complex of AVL56_03890 [mlaF] + AVL56_03895 [mlaE] + AVL56_03905 [mlaC] + AVL56_03900 [mlaD] + AVL56_03910 [mlaB] (relation type not given).
Vitamin B12 is linked to the complex of AVL56_08360 [btuD] + AVL56_08365 [btuC] (relation type not given).

Genes
AVL56_03335: nitrate ABC transporter substrate-binding protein [K15576]
AVL56_03340: nitrate ABC transporter permease [K15577]
AVL56_03345: bacitracin ABC transporter ATP-binding protein [K15578; EC 7.3.2.4]
AVL56_11525: hypothetical protein [K02020]
AVL56_11520: molybdenum ABC transporter permease [K02018]
AVL56_11515: hypothetical protein [K02017; EC 7.3.2.5]
AVL56_06310: ABC transporter ATP-binding protein [K05776]
AVL56_00875: ABC transporter substrate-binding protein [K02012]
AVL56_00880: ABC transporter permease [K02011]
AVL56_00885: ABC transporter ATP-binding protein [K02010; EC 7.2.2.7]
AVL56_16240: sugar ABC transporter ATP-binding protein [K10111; EC 7.5.2.-]
AVL56_16255: sugar ABC transporter substrate-binding protein [K10227]
AVL56_16250: sugar ABC transporter permease [K10228]
AVL56_16245: sugar ABC transporter permease [K10229]
AVL56_03905: toluene tolerance protein [K07323]
AVL56_03900: outer membrane lipid asymmetry maintenance protein MlaD [K02067]
AVL56_03895: ABC transporter permease [K02066]
AVL56_03910: sulfate transporter [K07122]
AVL56_03890: ABC transporter ATP-binding protein [K02065]
AVL56_03550: phosphate ABC transporter [K02040]
AVL56_04070: phosphate ABC transporter permease [K02037]
AVL56_04075: phosphate ABC transporter permease [K02038]
pstB (AVL56_04080): phosphate ABC transporter ATP-binding protein [K02036; EC 7.3.2.1]
AVL56_03995: ABC transporter substrate-binding protein [K01999]
AVL56_09855: peptide ABC transporter substrate-binding protein [K19226]
AVL56_09860: peptide ABC transporter permease [K19227]
AVL56_09865: peptide ABC transporter permease [K19228]
AVL56_09870: peptide ABC transporter ATP-binding protein [K19229]
AVL56_09875: peptide ABC transporter ATP-binding protein [K19230]
AVL56_08365: heme ABC transporter permease [K06073]
AVL56_08360: cobalamin ABC transporter ATP-binding protein [K06074; EC 7.6.2.8]
AVL56_04670: capsule biosynthesis protein [K10107]
AVL56_04680: ABC transporter [K09688]
AVL56_04675: polysaccharide/polyol phosphate ABC transporter ATP-binding protein [K09689; EC 7.6.2.12]
AVL56_04585: sodium ABC transporter permease [K09696]
AVL56_04580: ABC transporter [K09697; EC 7.2.2.4]
AVL56_07020: cell division protein FtsX [K09808]
AVL56_07275: ABC transporter substrate-binding protein [K09808]
AVL56_07025: ABC transporter [K09810; EC 7.6.2.-]
AVL56_04620: transcriptional regulator [K02196]
AVL56_04615: heme ABC transporter permease [K02195]
AVL56_04610: heme ABC transporter permease [K02194]
AVL56_04605: cytochrome C biogenesis protein [K02193; EC 7.6.2.5]
AVL56_16055: LPS export ABC transporter permease LptF [K07091]
AVL56_16060: LPS export ABC transporter permease LptG [K11720]
AVL56_03860: LPS export ABC transporter ATP-binding protein [K06861; EC 7.5.2.5]
AVL56_17735: cell division protein FtsX [K09811]
AVL56_17740: cell division ATP-binding protein FtsE [K09812]
AVL56_10855: lipid A export permease/ATP-binding protein MsbA [K11085; EC 7.5.2.6]
AVL56_17625: ABC transporter ATP-binding protein [K13409]
AVL56_08340: metal ABC transporter permease [K24821]
AVL56_18015: multidrug ABC transporter ATP-binding protein [K18893]
AVL56_10400: ABC transporter [K12541]
AVL56_18520: hypothetical protein [K16012]
AVL56_18525: ABC transporter ATP-binding protein [K16013]
